Protein sumoylation in Trichophyton interdigitale MR816

Class: Protein modification. Proteins placed by automatic annotation (unreviewed entries).

Other members. Genes: H109_07836 (A0A059IXJ0), H109_07186 (A0A059IZ06), H109_01924 (A0A059JFL5)
